amino acid metabolism > synthesis > serine-glycine-cysteine group > cysteine > SAT
Eucalyptus grandis, MapMan bin assignment (MapMan 3, Phytozome 201)

Identifier: 13.1.5.3.2
Parent bin: amino acid metabolism > synthesis > serine-glycine-cysteine group > cysteine

Genes assigned to this bin (3):
- LOC104436506 (serine acetyltransferase 5)
- LOC104450427 (serine acetyltransferase 1, chloroplastic)
- XM_030632254.1
